Organism: Triticum dicoccoides
Source: MapMan bin assignment (PLAZA 5.0)

Component TRAPPC1/BET5 (2):
TRIDC3BG030500, TRIDC3AG020260

Component TRAPPC2/TRS20 (3):
TRIDC2BG055250, LOC119323233, TRIDC2AG051900

Component TRAPPC3/BET3 (2):
- LOC119353604 (trafficking protein particle complex subunit 3-like)
- TRIDC2BG021990

Component TRAPPC4/TRS23 (2):
- TRIDC5AG069540
- TRIDC5BG075100

Component TRAPPC5/TRS31 (4):
- LOC119312742 (trafficking protein particle complex subunit 5-like)
- LOC119354326 (trafficking protein particle complex subunit 5-like)
- LOC119363494 (trafficking protein particle complex subunit 5-like)
- TRIDC4AG052530

Component TRAPPC6/TRS33 (2):
- LOC119301134 (trafficking protein particle complex subunit 6b-like)
- LOC119308665 (trafficking protein particle complex subunit 6b-like)

MapMan bin: Vesicle trafficking > ER export trafficking > vesicle tethering > TRAPP-I tethering complex
Identifier: 22.1.3.1
Parent bin: Vesicle trafficking > ER export trafficking > vesicle tethering
Child terms with annotated genes: Vesicle trafficking > ER export trafficking > vesicle tethering > TRAPP-I tethering complex > component TRAPPC1/BET5 (2); Vesicle trafficking > ER export trafficking > vesicle tethering > TRAPP-I tethering complex > component TRAPPC2/TRS20 (3); Vesicle trafficking > ER export trafficking > vesicle tethering > TRAPP-I tethering complex > component TRAPPC3/BET3 (2); Vesicle trafficking > ER export trafficking > vesicle tethering > TRAPP-I tethering complex > component TRAPPC4/TRS23 (2); Vesicle trafficking > ER export trafficking > vesicle tethering > TRAPP-I tethering complex > component TRAPPC5/TRS31 (4); Vesicle trafficking > ER export trafficking > vesicle tethering > TRAPP-I tethering complex > component TRAPPC6/TRS33 (2)
